Nucleotide excision repair - Amycolatopsis roodepoortensis
KEGG pathway aroo03420
Organism: Amycolatopsis roodepoortensis (Prokaryotes > Bacteria > Actinomycetota > Amycolatopsis)
The steps and any description are KEGG's general ones. This genome's genes are matched to them by orthology.
Class: Genetic Information Processing > Replication and repair

[Genes]
* mfd (NQK81_31085): transcription-repair coupling factor [K03723; EC 5.6.2.4]
* uvrA (NQK81_41335): excinuclease ABC subunit UvrA [K03701]
* uvrB (NQK81_41105): excinuclease ABC subunit UvrB [K03702]
* uvrC (NQK81_08280): excinuclease ABC subunit UvrC [K03703]
* NQK81_16745: ATP-dependent DNA helicase UvrD2 [K03657; EC 5.6.2.4]
* NQK81_17265: ATP-dependent helicase [K03657; EC 5.6.2.4]
* pcrA (NQK81_18915): DNA helicase PcrA [K03657; EC 5.6.2.4]
* polA (NQK81_40995): DNA polymerase I [K02335; EC 2.7.7.7]
* ligA (NQK81_00550): NAD-dependent DNA ligase LigA [K01972; EC 6.5.1.2]
* ligA (NQK81_34520): NAD-dependent DNA ligase LigA [K01972; EC 6.5.1.2]
* NQK81_28955: DEAD/DEAH box helicase [K10843; EC 5.6.2.4]
